One subsystem of Pfreii (Penicillium-GEMs), a genome-scale metabolic model of Penicillium freii: 4 reactions and 3 genes.
The model file names no subsystems; reactions are grouped by the subsystem or pathway that their identifiers have in BiGG, VMH, KEGG or MetaCyc, so a group may be only a fragment of its pathway.

- S-adenosyl-L-methionine + 6-hydroxy-norbikaverin -> norbikaverin + S-adenosyl-L-homocysteine. no name ENZRXN-24059, encoded by KUM62791.1 or KUM64854.1.
- norbikaverin + S-adenosyl-L-methionine -> bikaverin + S-adenosyl-L-homocysteine. no name ENZRXN-24060, encoded by KUM62791.1 or KUM64854.1.
- 9 malonyl-CoA + 9 H+ (PROTON_CCO-CYTOSOL) + a holo-[acyl-carrier protein] -> 9 CoA + 9 CO2 + nonadecane-2,4,6,8,10,12,14,16,18-nononyl-[acp]. no name ENZRXN-24055, encoded by KUM57961.1.
- nonadecane-2,4,6,8,10,12,14,16,18-nononyl-[acp] -> pre-bikaverin + 3 H2O + a holo-[acyl-carrier protein]. no name ENZRXN-24056, encoded by KUM57961.1.

Subsystem: bikaverin biosynthesis